Organism: Oryza brachyantha
Source: MapMan bin assignment (PLAZA 5.0)

Geranylgeranyltransferase (RGT) complex (2):
LOC102710033, LOC102717461

GDP-dissociation inhibitor (4):
LOC102704537, LOC102706472, LOC102707772, LOC102715097

Displacement factor (GDF) activities (9):
LOC102703156, LOC102709036, LOC102709323, LOC102710406, LOC102713688, LOC102721927, OB03G40720, OB05G15890, OB11G10240

MapMan bin: Vesicle trafficking > post-Golgi trafficking > vesicle tethering > RAB-GTPase membrane association
Identifier: 22.3.4.4
Parent bin: Vesicle trafficking > post-Golgi trafficking > vesicle tethering
Child terms with annotated genes: Vesicle trafficking > post-Golgi trafficking > vesicle tethering > RAB-GTPase membrane association > RAB-GTPase geranylgeranyltransferase (RGT) complex (2); Vesicle trafficking > post-Golgi trafficking > vesicle tethering > RAB-GTPase membrane association > RAB-GTPase GDP-dissociation inhibitor (RAB-GDI) (4); Vesicle trafficking > post-Golgi trafficking > vesicle tethering > RAB-GTPase membrane association > RAB-GDI displacement factor (GDF) activities (9)
